Isoleucine, leucine, valine biosynthesis in Paracholeplasma brassicae O502

Genome GCF_000967915.1 (Mycoplasmota); 1 of 11 orthologous groups present.

- TyrB, Aromatic amino acid transferase (COG1448; EC 2.6.1.57): BN853_RS06410 (WP_030005145.1, 416 aa)
  an aromatic L-alpha-amino acid + 2-oxoglutarate = an aromatic oxo-acid + L-glutamate
Not found in this genome: IlvA (COG1171), IlvB (COG0028), IlvH (COG0440), IlvC (COG0059), IlvD (COG0129), LeuA (COG0119), LeuC (COG0065), LeuD (COG0066), IlvE (COG0115), AspB (COG0436)
